One subsystem of EMBL GEMs Clostridium lundense DSM 17049, a genome-scale metabolic model of Clostridium lundense DSM 17049: 4 reactions and 2 genes.
The model file names no subsystems; reactions are grouped by the subsystem or pathway that their identifiers have in BiGG, VMH, KEGG or MetaCyc, so a group may be only a fragment of its pathway.

1. Isoleucine transaminase, EC 2.6.1.42
   2-Oxoglutarate + L-Isoleucine ⇌ (S)-3-Methyl-2-oxopentanoate + L-Glutamate  (cytosol)
   Genes: WP_027625855.1

2. Leucine transaminase, EC 2.6.1.67
   2-Oxoglutarate + L-Leucine ⇌ 4-Methyl-2-oxopentanoate + L-Glutamate  (cytosol)
   Genes: WP_027625855.1

3. Valine transaminase, EC 2.6.1.6
   2-Oxoglutarate + L-Valine ⇌ 3-Methyl-2-oxobutanoate + L-Glutamate  (cytosol)
   Genes: WP_027625855.1

4. L-threonine deaminase, EC 4.3.1.19
   L-Threonine → 2-Oxobutanoate + Ammonium  (cytosol)
   Genes: WP_027626548.1

Genes: WP_027625855.1, WP_027626548.1

Subsystem: Valine, leucine, and isoleucine metabolism